Chlorella Ohadii GEM (fayazsoleymani/c_ohadii_GEM): CDP-diacylglycerol biosynthesis II
Organism: Chlorella ohadii
4 reactions and 8 genes.
The model file names no subsystems; reactions are grouped by the subsystem or pathway that their identifiers have in BiGG, VMH, KEGG or MetaCyc, so a group may be only a fragment of its pathway.

1. acyl-acp:sn-glycerol-3-phosphate 1-O-acyltransferase;glycerol 3-phosphate acyltransferase (RXN-10462), EC 2.3.1.15
   ACYL-ACP + sn-glycerol 3-phosphate => ACYL-SN-GLYCEROL-3P + Acyl-carrier protein  (endoplasmicReticulum)
   Genes: KAI7843474.1 or KAI7841453.1

2. acyl-[acp]:1-acyl-sn-glycerol-3-phosphate 2-O-acyltransferase;lysophosphatidate acyltransferase;1-acyl-sn-gylcerol-3-phosphate acyl transferase;1-acylglycerol-3-phosphate acyltransferase (1-ACYLGLYCEROL-3-P-ACYLTRANSFER-RXN), EC 2.3.1.51
   ACYL-ACP + ACYL-SN-GLYCEROL-3P => L-PHOSPHATIDATE + Acyl-carrier protein  (endoplasmicReticulum)
   Genes: KAI7838407.1

3. phosphatidate cytidylyltransferase;CTP:phosphatidate cytidyltransferase;CDP-diacylglycerol synthase (arm_CDPDIGLYSYN-RXN), EC 2.7.7.41
   CTP [endoplasmicReticulum] + L-PHOSPHATIDATE [endoplasmicReticulum] + H+ [endoplasmicReticulum] => pmet_CDPDIGLYSYN-RXN [0]
   Genes: KAI7843445.1 or KAI7835882.1 or KAI7838586.1

4. glycerol-3-phosphate dehydrogenase_mitochondrion (GLYC3PDEHYDROGBIOSYN-RXN), EC 1.1.1.94
   H+ + NADH-P-OR-NOP + glycerone phosphate => NAD-P-OR-NOP + sn-glycerol 3-phosphate  (mitochondrion)
   Genes: KAI7838019.1 or KAI7837256.1